A KEGG organism pathway
Organism: Methanolobus sediminis (Prokaryotes > Archaea > Methanobacteriota > Methanolobus)
Derived from the reference map by orthology, which does not show that the pathway is active here.

Genes:
RE474_05445: 16S ribosomal RNA [K01977]
RE474_09845: 16S ribosomal RNA [K01977]
RE474_11705: 16S ribosomal RNA [K01977]
RE474_05435: 23S ribosomal RNA [K01980]
RE474_07070: 23S ribosomal RNA [K01980]
RE474_09855: 23S ribosomal RNA [K01980]
RE474_11715: 23S ribosomal RNA [K01980]
rrf (RE474_05425): 5S ribosomal RNA [K01985]
rrf (RE474_07080): 5S ribosomal RNA [K01985]
rrf (RE474_09865): 5S ribosomal RNA [K01985]
rrf (RE474_11725): 5S ribosomal RNA [K01985]
RE474_10590: 30S ribosomal protein S3ae [K02984]
RE474_03590: 30S ribosomal protein S4e [K02987]
RE474_12220: 30S ribosomal protein S6e [K02991]
RE474_11150: 30S ribosomal protein S8e [K02995]
RE474_05090: 30S ribosomal protein S17e [K02962]
RE474_01210: 30S ribosomal protein S19e [K02966]
RE474_01960: 30S ribosomal protein S24e [K02974]
RE474_04090: 30S ribosomal protein S27e [K02978]
RE474_01955: 30S ribosomal protein S27ae [K02977]
RE474_12200: 30S ribosomal protein S28e [K02979]
rpsB (RE474_02470): 30S ribosomal protein S2 [K02967]
RE474_03620: 30S ribosomal protein S3 [K02982]
RE474_03490: 30S ribosomal protein S4 [K02986]
RE474_03550: 30S ribosomal protein S5 [K02988]
RE474_03080: 30S ribosomal protein S7 [K02992]
RE474_03575: 30S ribosomal protein S8 [K02994]
RE474_02450: 30S ribosomal protein S9 [K02996]
rpsJ (RE474_03095): 30S ribosomal protein S10 [K02946]
RE474_03485: 30S ribosomal protein S11 [K02948]
RE474_03075: 30S ribosomal protein S12 [K02950]
RE474_03495: 30S ribosomal protein S13 [K02952]
RE474_03580: 30S ribosomal protein S14 [K02954]
RE474_10660: 30S ribosomal protein S15 [K02956]
RE474_03605: 30S ribosomal protein S17 [K02961]
RE474_03630: 30S ribosomal protein S19 [K02965]
rpl4p (RE474_03645): 50S ribosomal protein L4 [K02930]
rpl7ae (RE474_12195): 50S ribosomal protein L7Ae [K02936]
RE474_08330: 50S ribosomal protein L16 [K02866]
RE474_10785: 50S ribosomal protein L15e [K02877]
RE474_02440: 50S ribosomal protein L18e [K02883]
rpl18a (RE474_01180): 50S ribosomal protein L18Ae [K02882]
RE474_03560: 50S ribosomal protein L19e [K02885]
RE474_11080: 50S ribosomal protein L21e [K02889]
RE474_12205: 50S ribosomal protein L24e [K02896]
RE474_03065: 50S ribosomal protein L30e [K02908]
RE474_01190: 50S ribosomal protein L31e [K02910]
RE474_03565: 50S ribosomal protein L32e [K02912]
RE474_11110: 50S ribosomal protein L37e [K02922]
RE474_10830: 50S ribosomal protein L37ae [K02921]
RE474_01195: 50S ribosomal protein L39e [K02924]
RE474_04750: 50S ribosomal protein L40e [K02927]
RE474_04085: 50S ribosomal protein L44e [K02929]
RE474_05595: 50S ribosomal protein L1 [K02863]
RE474_03635: 50S ribosomal protein L2 [K02886]
rpl3p (RE474_03650): 50S ribosomal protein L3 [K02906]
RE474_03585: 50S ribosomal protein L5 [K02931]
RE474_03570: 50S ribosomal protein L6 [K02933]
RE474_05600: 50S ribosomal protein L10 [K02864]
RE474_05590: 50S ribosomal protein L11 [K02867]
rpl12p (RE474_05605): 50S ribosomal protein P1 [K02869]
RE474_02445: 50S ribosomal protein L13 [K02871]
RE474_03600: 50S ribosomal protein L14 [K02874]
RE474_03540: uL15m family ribosomal protein [K02876]
RE474_03555: 50S ribosomal protein L18 [K02881]
RE474_03625: 50S ribosomal protein L22 [K02890]
RE474_03640: 50S ribosomal protein L23 [K02892]
rplX (RE474_03595): 50S ribosomal protein L24 [K02895]
rpmC (RE474_03615): 50S ribosomal protein L29 [K02904]
RE474_03545: 50S ribosomal protein L30 [K02907]

The pathway described above: Ribosome - Methanolobus sediminis
KEGG pathway mseb03010
Class: Genetic Information Processing > Translation
